Organism: Salmonirosea aquatica. Proteins placed by automatic annotation (unreviewed entries).

Other members. Genes: fahA (GBK04_04540, A0A7C9BAH0)

Pathway: L-phenylalanine degradation (amino-acid degradation) in Salmonirosea aquatica.
